Glycolysis in Bosea robiniae DSM 26672
Subsystem of EMBL GEMs Bosea robiniae DSM 26672, a genome-scale metabolic model of Bosea robiniae DSM 26672. It holds 3 reactions and 4 genes.
The model file names no subsystems; reactions are grouped by the subsystem or pathway that their identifiers have in BiGG, VMH, KEGG or MetaCyc, so a group may be only a fragment of its pathway.

1. Dehydrogluconokinase (2DHGLCK), EC 2.7.1.13
   ATP + 2 H+ + 2-Dehydro-D-gluconate → ADP + 6-Phospho-2-dehydro-D-gluconate  (cytosol)
   Genes: WP_091860658.1

2. Phosphogluconate 2 dehydrogenase (PGLCNDH), EC 1.1.1.43
   NADPH + 6-Phospho-2-dehydro-D-gluconate ⇌ 6-Phospho-D-gluconate + 2 H+ + NADP+  (cytosol)
   Genes: WP_061970615.1

3. GADktpp, EC 1.1.99.3
   FAD [cytosol] + D-Gluconate [periplasm] ⇌ FADH2 [cytosol] + 2-Dehydro-D-gluconate [periplasm]
   Genes: WP_091856751.1 and WP_091856752.1

Genes: WP_091860658.1, WP_091856751.1, WP_091856752.1, WP_061970615.1